MapMan bin: Lipid metabolism > fatty acid biosynthesis > acetyl-CoA generation > plastidial pyruvate kinase
Species: Aquilegia oxysepala
Database: MapMan bin assignment (PLAZA 5.0)
Identifier: 5.1.2.1
Parent bin: Lipid metabolism > fatty acid biosynthesis > acetyl-CoA generation

Genes assigned to this bin (4):
Aqoxy5G04045, Aqoxy6G01505, Aqoxy3G02471, Aqoxy2G03495
